A KEGG organism pathway
Organism: Trichosurus vulpecula (common brushtail) (Eukaryotes > Animals > Mammals > other Metatheria)
Genes are placed on KEGG's reference pathway by orthology. The organism may not use every step.

Reaction sequence 1:
1) Tetrahydrofolate <=> 5,10-Methylenetetrahydrofolate. 5,10-Methylenetetrahydrofolate + Glycine + H2O <=> Tetrahydrofolate + L-Serine (R00945, EC 2.1.2.1). Catalysed by glycine hydroxymethyltransferase: SHMT1 (118832689), SHMT2 (118850552).
2) 5,10-Methylenetetrahydrofolate <=> 5,10-Methenyltetrahydrofolate. 5,10-Methylenetetrahydrofolate + NADP+ <=> 5,10-Methenyltetrahydrofolate + NADPH (R01220, EC 1.5.1.5). Catalysed by methylenetetrahydrofolate dehydrogenase (NADP+) / methenyltetrahydrofolate cyclohydrolase / formyltetrahydrofolate synthetase: MTHFD1 (118828517). Alternatively: 5,10-Methylenetetrahydrofolate + NAD+ <=> 5,10-Methenyltetrahydrofolate + NADH (R01218, EC 1.5.1.15). Catalysed by methylenetetrahydrofolate dehydrogenase(NAD+) / 5,10-methenyltetrahydrofolate cyclohydrolase: MTHFD2 (118843329), MTHFD2L (118853742).
3) 5,10-Methenyltetrahydrofolate <=> 10-Formyltetrahydrofolate. 5,10-Methenyltetrahydrofolate + H2O <=> 10-Formyltetrahydrofolate + H+ (R01655, EC 3.5.4.9). Catalysed by methylenetetrahydrofolate dehydrogenase (NADP+) / methenyltetrahydrofolate cyclohydrolase / formyltetrahydrofolate synthetase: MTHFD1; methylenetetrahydrofolate dehydrogenase(NAD+) / 5,10-methenyltetrahydrofolate cyclohydrolase: MTHFD2, MTHFD2L.
4) 10-Formyltetrahydrofolate <=> Tetrahydrofolate. Tetrahydrofolate + Formate + ATP <=> ADP + Orthophosphate + 10-Formyltetrahydrofolate (R00943, EC 6.3.4.3). Catalysed by methylenetetrahydrofolate dehydrogenase (NADP+) / methenyltetrahydrofolate cyclohydrolase / formyltetrahydrofolate synthetase: MTHFD1; monofunctional C1-tetrahydrofolate synthase, mitochondrial: MTHFD1L (118858606).

Reaction sequence 2:
1) L-Methionine => S-Adenosyl-L-methionine. Orthophosphate + Diphosphate + S-Adenosyl-L-methionine <=> ATP + L-Methionine + H2O (R00177, EC 2.5.1.6). Catalysed by S-adenosylmethionine synthetase: MAT1A (118828541), MAT2A (118843035), MAT2B (118844194).
2) S-Adenosyl-L-methionine => S-Adenosyl-L-homocysteine. S-Adenosyl-L-methionine + DNA cytosine <=> S-Adenosyl-L-homocysteine + 5-Methylcytosine in DNA (R04858, EC 2.1.1.37). Catalysed by DNA (cytosine-5)-methyltransferase 1: 118852268; DNA (cytosine-5)-methyltransferase 3: DNMT3A (118842931).
3) S-Adenosyl-L-homocysteine => L-Homocysteine. S-Adenosyl-L-homocysteine + H2O <=> Adenosine + L-Homocysteine (R00192, EC 3.13.2.1). Catalysed by adenosylhomocysteinase: 118839420, AHCY (118843010), AHCYL2 (118850469), AHCYL1 (118856359).
4) L-Serine + L-Homocysteine => L-Cystathionine. L-Serine + L-Homocysteine <=> L-Cystathionine + H2O (R01290, EC 4.2.1.22). Catalysed by cystathionine beta-synthase: CBS (118837872).

Reaction sequence 3:
1) Choline => Betaine aldehyde. Choline + Acceptor <=> Betaine aldehyde + Reduced acceptor (R01025, EC 1.1.99.1). Catalysed by choline dehydrogenase: CHDH (118830799).
2) Betaine aldehyde => Betaine. Betaine aldehyde + NAD+ + H2O <=> Betaine + NADH + 2 H+ (R02565, EC 1.2.1.8). Catalysed by aldehyde dehydrogenase family 7 member A1: ALDH7A1 (118828411). Alternatively: Betaine aldehyde + NADP+ + H2O <=> Betaine + NADPH + 2 H+ (R02566, EC 1.2.1.8). Catalysed by aldehyde dehydrogenase family 7 member A1: ALDH7A1.

Reaction sequence 4:
1) Betaine => N,N-Dimethylglycine. Betaine + L-Homocysteine <=> N,N-Dimethylglycine + L-Methionine (R02821, EC 2.1.1.5). Catalysed by betaine-homocysteine S-methyltransferase: BHMT (118852971).
2) N,N-Dimethylglycine => Sarcosine. N,N-Dimethylglycine + Tetrahydrofolate + Electron-transferring flavoprotein <=> Sarcosine + 5,10-Methylenetetrahydrofolate + Reduced electron-transferring flavoprotein (R01565, EC 1.5.8.4). Catalysed by dimethylglycine dehydrogenase: DMGDH (118852963).
3) Sarcosine => Glycine. Sarcosine + Tetrahydrofolate + Electron-transferring flavoprotein <=> Glycine + 5,10-Methylenetetrahydrofolate + Reduced electron-transferring flavoprotein (R00611, EC 1.5.8.3). Catalysed by sarcosine dehydrogenase: SARDH (118841799).

Further reactions:
* L-Cystathionine => L-Cysteine. L-Cystathionine + H2O <=> L-Cysteine + Ammonia + 2-Oxobutanoate (R01001, EC 4.4.1.1). Catalysed by cystathionine gamma-lyase: CTH (118847580).
* 5-Methyltetrahydrofolate <=> Tetrahydrofolate. 5-Methyltetrahydrofolate + L-Homocysteine <=> Tetrahydrofolate + L-Methionine (R00946, EC 2.1.1.13). Catalysed by 5-methyltetrahydrofolate--homocysteine methyltransferase: MTR (118847697).
* Tetrahydrofolate <=> 5,10-Methylenetetrahydrofolate. [Protein]-S8-aminomethyldihydrolipoyllysine + Tetrahydrofolate <=> Dihydrolipoylprotein + 5,10-Methylenetetrahydrofolate + Ammonia (R04125, EC 2.1.2.10). Catalysed by glycine cleavage system T protein (aminomethyltransferase): AMT (118830624).
* 5,10-Methylenetetrahydrofolate => 5-Methyltetrahydrofolate. 5-Methyltetrahydrofolate + NADP+ <=> 5,10-Methylenetetrahydrofolate + NADPH + H+ (R01224, EC 1.5.1.53). Catalysed by methylenetetrahydrofolate reductase (NADPH): MTHFR (118838870).
* 5,10-Methylenetetrahydrofolate <=> Dihydrofolate. dUMP + 5,10-Methylenetetrahydrofolate <=> Dihydrofolate + dTMP (R02101, EC 2.1.1.45). Catalysed by thymidylate synthase: TYMS (118845483), 118846034.
* Dihydrofolate <=> Tetrahydrofolate. Tetrahydrofolate + NAD+ <=> Dihydrofolate + NADH + H+ (R00936, EC 1.5.1.3). Catalysed by dihydrofolate reductase: DHFR (118854262).
* Dihydrofolate <=> Tetrahydrofolate. Tetrahydrofolate + NADP+ <=> Dihydrofolate + NADPH + H+ (R00939, EC 1.5.1.3). Catalysed by dihydrofolate reductase: DHFR.
* 5,10-Methenyltetrahydrofolate => Folinic acid. Folinic acid <=> 5,10-Methenyltetrahydrofolate + H2O (R02300, EC 2.1.2.10). Catalysed by glycine cleavage system T protein (aminomethyltransferase): AMT.
* 5,10-Methenyltetrahydrofolate <=> 5-Formiminotetrahydrofolate. 5-Formiminotetrahydrofolate + H+ <=> 5,10-Methenyltetrahydrofolate + Ammonia (R02302, EC 4.3.1.4). Catalysed by glutamate formiminotransferase / formiminotetrahydrofolate cyclodeaminase: FTCD (118858772).
* 5-Formiminotetrahydrofolate <=> Tetrahydrofolate. 5-Formiminotetrahydrofolate + L-Glutamate <=> Tetrahydrofolate + N-Formimino-L-glutamate (R02287, EC 2.1.2.5). Catalysed by glutamate formiminotransferase / formiminotetrahydrofolate cyclodeaminase: FTCD.
* 5,10-Methenyltetrahydrofolate => Tetrahydrofolate. 5'-Phosphoribosylglycinamide + 5,10-Methenyltetrahydrofolate + H2O <=> 5'-Phosphoribosyl-N-formylglycinamide + Tetrahydrofolate (R04326, EC 2.1.2.2). Catalysed by phosphoribosylamine--glycine ligase / phosphoribosylglycinamide formyltransferase / phosphoribosylformylglycinamidine cyclo-ligase: GART (118837733).
* Folinic acid => Tetrahydrofolate. Folinic acid + L-Glutamate <=> Tetrahydrofolate + N-Formyl-L-glutamate (R03189, EC 2.1.2.5). Catalysed by glutamate formiminotransferase / formiminotetrahydrofolate cyclodeaminase: FTCD.
* 10-Formyltetrahydrofolate => Tetrahydrofolate. 10-Formyltetrahydrofolate + NADP+ + H2O <=> Tetrahydrofolate + CO2 + NADPH + H+ (R00941, EC 1.5.1.6). Catalysed by formyltetrahydrofolate dehydrogenase: ALDH1L1 (118831011), ALDH1L2 (118851359).
* 10-Formyltetrahydrofolate <=> Tetrahydrofolate. 10-Formyltetrahydrofolate + 5'-Phosphoribosylglycinamide <=> Tetrahydrofolate + 5'-Phosphoribosyl-N-formylglycinamide (R04325, EC 2.1.2.2). Catalysed by phosphoribosylamine--glycine ligase / phosphoribosylglycinamide formyltransferase / phosphoribosylformylglycinamidine cyclo-ligase: GART.
* 10-Formyltetrahydrofolate <=> Tetrahydrofolate. 10-Formyltetrahydrofolate + 1-(5'-Phosphoribosyl)-5-amino-4-imidazolecarboxamide <=> Tetrahydrofolate + 1-(5'-Phosphoribosyl)-5-formamido-4-imidazolecarboxamide (R04560, EC 2.1.2.3). Catalysed by phosphoribosylaminoimidazolecarboxamide formyltransferase / IMP cyclohydrolase: ATIC (118846502).
* Glycine + S-Adenosyl-L-methionine => Sarcosine + S-Adenosyl-L-homocysteine. S-Adenosyl-L-methionine + Glycine <=> S-Adenosyl-L-homocysteine + Sarcosine (R00367, EC 2.1.1.20). Catalysed by glycine N-methyltransferase: 118856606.
* L-Homocysteine => L-Methionine. S-Methyl-L-methionine + L-Homocysteine <=> 2 L-Methionine (R11063, EC 2.1.1.10). Catalysed by homocysteine S-methyltransferase: 118852977.
* Folate => Tetrahydrofolate. Tetrahydrofolate + 2 NAD+ <=> Folate + 2 NADH + 2 H+ (R00937, EC 1.5.1.3). Catalysed by dihydrofolate reductase: DHFR.
* Folate => Tetrahydrofolate. Tetrahydrofolate + 2 NADP+ <=> Folate + 2 NADPH + 2 H+ (R00940, EC 1.5.1.3). Catalysed by dihydrofolate reductase: DHFR.
* Folate <=> Dihydrofolate. Dihydrofolate + NAD+ <=> Folate + NADH + H+ (R02235, EC 1.5.1.3). Catalysed by dihydrofolate reductase: DHFR.
* Folate <=> Dihydrofolate. Dihydrofolate + NADP+ <=> Folate + NADPH + H+ (R02236, EC 1.5.1.3). Catalysed by dihydrofolate reductase: DHFR.

Other genes on the map:
* GLDC (118830774): glycine dehydrogenase (decarboxylating), mitochondrial [K00281; EC 1.4.4.2]
* DLD (118850597): dihydrolipoyl dehydrogenase, mitochondrial [K00382; EC 1.8.1.4]
* 118834798: glycine cleavage system H protein [K02437]
* 118838383: glycine cleavage system H protein [K02437]
* 118842252: glycine cleavage system H protein [K02437]
* 118849985: glycine cleavage system H protein [K02437]
* 118857700: glycine cleavage system H protein [K02437]

The pathway described above: One carbon pool by folate - Trichosurus vulpecula (common brushtail)
KEGG pathway tvp00670
Class: Metabolism > Metabolism of cofactors and vitamins

Modules complete in this genome:
* Methionine degradation (M00035)
* C1-unit interconversion, eukaryotes (M00141)
* Cysteine biosynthesis, homocysteine + serine => cysteine (M00338)
* Betaine biosynthesis, choline => betaine (M00555)
* Glycine cleavage system (M00621)
* Betaine metabolism, animals, betaine => glycine (M00974)
